Homologous recombination - Algoriphagus sanaruensis
KEGG pathway alm03440
Organism: Algoriphagus sanaruensis (Prokaryotes > Bacteria > Bacteroidota > Algoriphagus)
Projected from a reference pathway through KEGG orthologs, so not all of it need apply to this organism.
Class: Genetic Information Processing > Replication and repair

## Genes
  AO498_03355: single-stranded-DNA-specific exonuclease RecJ [K07462; EC 3.1.-.-]
  AO498_13100: single-stranded DNA-binding protein [K03111]
  AO498_01925: single-stranded DNA-binding protein [K03111]
  AO498_04185: DNA recombination protein RecF [K03629]
  AO498_01710: DNA repair protein RecO [K03584]
  AO498_01000: recombination protein RecR [K06187]
  AO498_00230: recombinase RecA [K03553]
  AO498_03090: DNA polymerase I [K02335; EC 2.7.7.7]
  AO498_14670: ATP-dependent DNA helicase RuvA [K03550]
  AO498_04665: ATP-dependent DNA helicase RuvB [K03551; EC 5.6.2.4]
  AO498_16080: crossover junction endodeoxyribonuclease RuvC [K01159; EC 3.1.21.10]
  AO498_04155: ATP-dependent DNA helicase RecG [K03655; EC 5.6.2.4]
  AO498_16885: DNA polymerase III subunit alpha [K02337; EC 2.7.7.7]
  AO498_05135: DNA polymerase III subunit beta [K02338; EC 2.7.7.7]
  AO498_00315: DNA polymerase III subunit gamma/tau [K02343; EC 2.7.7.7]
  AO498_10540: DNA polymerase III subunit delta [K02340; EC 2.7.7.7]
  AO498_16380: DNA polymerase III subunit gamma/tau [K02341; EC 2.7.7.7]
  AO498_12970: DNA polymerase III subunit epsilon [K02342; EC 2.7.7.7]
  AO498_04630: hypothetical protein [K02342; EC 2.7.7.7]
  AO498_10950: DNA polymerase III subunit epsilon [K02342; EC 2.7.7.7]
  AO498_08830: primosomal protein N' [K04066; EC 5.6.2.4]
